Target: Lins1
Organism: Rattus norvegicus (translated from human by orthology)
Identifier: D3ZVQ9

Regulation collected from pathway and interaction resources:
A0A0G2JSI8 regulates transcription of Lins1 [HTRIdb; PMID 20610535]
Foxp3 regulates transcription of Lins1 [HTRIdb; PMID 20554955]